L-phenylalanine biosynthesis in Sordaria macrospora k-hell

Class: Amino-acid biosynthesis. Proteins placed by automatic annotation (unreviewed entries).

Sub-pathway: phenylpyruvate from prephenate
Step 1 of 1: prephenate dehydratase (EC 4.2.1.51). Genes: SMAC_12089 (F7VYP2)
  prephenate + H(+) = 3-phenylpyruvate + CO2 + H2O [RHEA:21648]
